Organism: Quercus lobata
Source: MapMan bin assignment (PLAZA 5.0)

Genes assigned to this bin (2):
- EMB3003 (2-oxoacid dehydrogenases acyltransferase family protein)
- QL01p043790

MapMan bin: Lipid metabolism > fatty acid biosynthesis > acetyl-CoA generation > plastidial pyruvate dehydrogenase complex > dihydrolipoamide acetyltransferase component E2
Identifier: 5.1.2.2.2
Parent bin: Lipid metabolism > fatty acid biosynthesis > acetyl-CoA generation > plastidial pyruvate dehydrogenase complex
